# Alanine, aspartate and glutamate metabolism - Phocoena phocoena (harbor porpoise)
KEGG pathway pphc00250
Organism: Phocoena phocoena (harbor porpoise) (Eukaryotes > Animals > Mammals > Artiodactyla)
Derived from the reference map by orthology, which does not show that the pathway is active here.
Only part of this genome's gene assignments is listed here.
Class: Metabolism > Amino acid metabolism

## GABA (gamma-Aminobutyrate) shunt (module M00027, complete in this genome)
Step 1: L-Glutamate => 4-Aminobutanoate. L-Glutamate <=> 4-Aminobutanoate + CO2 (R00261, EC 4.1.1.15). Catalysed by glutamate decarboxylase: GAD2 (136119302), GAD1 (136125796).
Step 2: 4-Aminobutanoate <=> Succinate semialdehyde. 4-Aminobutanoate + 2-Oxoglutarate <=> Succinate semialdehyde + L-Glutamate (R01648, EC 2.6.1.19). Catalysed by 4-aminobutyrate aminotransferase / (S)-3-amino-2-methylpropionate transaminase: ABAT (136135595).
Step 3: Succinate semialdehyde => Succinate. Succinate semialdehyde + NAD+ + H2O <=> Succinate + NADH + H+ (R00713, EC 1.2.1.24). Catalysed by succinate-semialdehyde dehydrogenase: ALDH5A1 (136129184).

## Further reactions
- L-Glutamate => L-Glutamine. ATP + L-Glutamate + Ammonia <=> ADP + Orthophosphate + L-Glutamine (R00253, EC 6.3.1.2). Catalysed by glutamine synthetase: GLUL (136123646).
- L-Glutamine => Ammonia + L-Glutamate. L-Glutamine + H2O <=> L-Glutamate + Ammonia (R00256, EC 3.5.1.2, 6.3.5.5). Catalysed by glutaminase: GLS (136126136), GLS2 (136131230); carbamoyl-phosphate synthase / aspartate carbamoyltransferase / dihydroorotase: CAD (136133924).
- Ammonia => Carbamoyl phosphate. 2 ATP + Ammonia + CO2 + H2O <=> 2 ADP + Orthophosphate + Carbamoyl phosphate (R00149, EC 6.3.4.16). Catalysed by carbamoyl-phosphate synthase (ammonia): CPS1 (136125784).
- L-Glutamine => Carbamoyl phosphate. 2 ATP + L-Glutamine + HCO3- + H2O <=> 2 ADP + Orthophosphate + L-Glutamate + Carbamoyl phosphate (R00575, EC 6.3.5.5). Catalysed by carbamoyl-phosphate synthase / aspartate carbamoyltransferase / dihydroorotase: CAD.
- 2-Oxoglutaramate => 2-Oxoglutarate. 2-Oxoglutaramate + H2O <=> 2-Oxoglutarate + Ammonia (R00269, EC 3.5.1.3). Catalysed by omega-amidase: NIT2 (136122444).
- L-Glutamine => D-Glucosamine 6-phosphate. L-Glutamine + D-Fructose 6-phosphate <=> L-Glutamate + D-Glucosamine 6-phosphate (R00768, EC 2.6.1.16). Catalysed by glutamine---fructose-6-phosphate transaminase (isomerizing): GFPT2 (136119945), GFPT1 (136133436).
- L-Glutamine => 5-Phosphoribosylamine. 5-Phosphoribosylamine + Diphosphate + L-Glutamate <=> L-Glutamine + 5-Phospho-alpha-D-ribose 1-diphosphate + H2O (R01072, EC 2.4.2.14). Catalysed by amidophosphoribosyltransferase: PPAT (136123333).
- (S)-1-Pyrroline-5-carboxylate <=> L-Glutamate. (S)-1-Pyrroline-5-carboxylate + NAD+ + 2 H2O <=> L-Glutamate + NADH + H+ (R00707, EC 1.2.1.88). Catalysed by 1-pyrroline-5-carboxylate dehydrogenase: ALDH4A1 (136136262).
- (S)-1-Pyrroline-5-carboxylate <=> L-Glutamate. (S)-1-Pyrroline-5-carboxylate + NADP+ + 2 H2O <=> L-Glutamate + NADPH + H+ (R00708, EC 1.2.1.88). Catalysed by 1-pyrroline-5-carboxylate dehydrogenase: ALDH4A1.
- Citrate => beta-Citryl-L-glutamate. ATP + Citrate + L-Glutamate <=> ADP + Orthophosphate + beta-Citryl-L-glutamate (R10677, EC 6.3.1.17). Catalysed by beta-citrylglutamate/N-acetylaspartylglutamate synthase: RIMKLB (136131020), 136141863.
- L-Alanine <=> Pyruvate. L-Alanine + 2-Oxoglutarate <=> Pyruvate + L-Glutamate (R00258, EC 2.6.1.2). Catalysed by alanine transaminase: GPT (136137036), GPT2 (136140687).
- L-Alanine => Pyruvate. L-Alanine + Glyoxylate <=> Pyruvate + Glycine (R00369, EC 2.6.1.44). Catalysed by alanine-glyoxylate transaminase / (R)-3-amino-2-methylpropionate-pyruvate transaminase: AGXT2 (136120039); alanine-glyoxylate transaminase / serine-glyoxylate transaminase / serine-pyruvate transaminase: AGXT (136125956).
- 2-Oxosuccinamate => Oxaloacetate. 2-Oxosuccinamate + H2O <=> Oxaloacetate + Ammonia (R00348, EC 3.5.1.3). Catalysed by omega-amidase: NIT2.
- L-Aspartate <=> Oxaloacetate. L-Aspartate + 2-Oxoglutarate <=> Oxaloacetate + L-Glutamate (R00355, EC 2.6.1.1). Catalysed by aspartate aminotransferase, cytoplasmic: GOT1 (136136083), GOT1L1 (136141853); aspartate aminotransferase, mitochondrial: GOT2 (136140389).
- L-Aspartate => Oxaloacetate. L-Aspartate + H2O + Oxygen <=> Oxaloacetate + Ammonia + Hydrogen peroxide (R00357, EC 1.4.3.2). Catalysed by L-amino-acid oxidase: 136125615, IL4I1 (136140186).
- D-Aspartate => Oxaloacetate. D-Aspartate + H2O + Oxygen <=> Oxaloacetate + Ammonia + Hydrogen peroxide (R00359, EC 1.4.3.1). Catalysed by D-aspartate oxidase: DDO (136131999).
- L-Asparagine => L-Aspartate. L-Asparagine + H2O <=> L-Aspartate + Ammonia (R00485, EC 3.5.1.1). Catalysed by L-asparaginase / beta-aspartyl-peptidase: ASRGL1 (136126859).
- L-Aspartate => N-Acetyl-L-aspartate. Acetyl-CoA + L-Aspartate <=> CoA + N-Acetyl-L-aspartate (R00487, EC 2.3.1.17). Catalysed by aspartate N-acetyltransferase: ASPNAT (136123911).
- N-Acetyl-L-aspartate => L-Aspartate. N-Acetyl-L-aspartate + H2O <=> Acetate + L-Aspartate (R00488, EC 3.5.1.15). Catalysed by aspartoacylase: ASPA (136138819).
- L-Aspartate <=> L-Asparagine. ATP + L-Aspartate + L-Glutamine + H2O <=> AMP + Diphosphate + L-Asparagine + L-Glutamate (R00578, EC 6.3.5.4). Catalysed by asparagine synthase (glutamine-hydrolysing): ASNS (136127827).
- L-Aspartate => N6-(1,2-Dicarboxyethyl)-AMP. GTP + IMP + L-Aspartate <=> GDP + Orthophosphate + N6-(1,2-Dicarboxyethyl)-AMP (R01135, EC 6.3.4.4). Catalysed by adenylosuccinate synthase: ADSS1 (136117994), ADSS2 (136119114).
- N6-(1,2-Dicarboxyethyl)-AMP => Fumarate. N6-(1,2-Dicarboxyethyl)-AMP <=> Fumarate + AMP (R01083, EC 4.3.2.2). Catalysed by adenylosuccinate lyase: ADSL (136131603).
- L-Aspartate => N-Carbamoyl-L-aspartate. Carbamoyl phosphate + L-Aspartate <=> Orthophosphate + N-Carbamoyl-L-aspartate (R01397, EC 2.1.3.2). Catalysed by carbamoyl-phosphate synthase / aspartate carbamoyltransferase / dihydroorotase: CAD.
- L-Aspartate => N-(L-Arginino)succinate. ATP + L-Citrulline + L-Aspartate <=> AMP + Diphosphate + N-(L-Arginino)succinate (R01954, EC 6.3.4.5). Catalysed by argininosuccinate synthase: ASS1 (136124193).
- N-(L-Arginino)succinate => Fumarate. N-(L-Arginino)succinate <=> Fumarate + L-Arginine (R01086, EC 4.3.2.1). Catalysed by argininosuccinate lyase: ASL (136134668).
- N-Acetyl-L-aspartate => N-Acetylaspartylglutamate. ATP + N-Acetyl-L-aspartate + L-Glutamate <=> ADP + Orthophosphate + N-Acetylaspartylglutamate (R10678, EC 6.3.2.41, 6.3.2.42). Catalysed by beta-citrylglutamate/N-acetylaspartylglutamate synthase: RIMKLB, 136141863; N-acetylaspartylglutamate/N-acetylaspartylglutamylglutamate synthase: RIMKLA (136130220).
- N-Acetylaspartylglutamate => N-Acetyl-L-aspartate. N-Acetylaspartylglutamate + H2O <=> N-Acetyl-L-aspartate + L-Glutamate (R10687, EC 3.4.17.21). Catalysed by glutamate carboxypeptidase II (folate hydrolase 1): FOLH1 (136127200).
- N-Acetylaspartylglutamate => N-Acetylaspartylglutamylglutamate. ATP + N-Acetylaspartylglutamate + L-Glutamate <=> ADP + Orthophosphate + N-Acetylaspartylglutamylglutamate (R10693, EC 6.3.2.42). Catalysed by N-acetylaspartylglutamate/N-acetylaspartylglutamylglutamate synthase: RIMKLA.
- N-Acetylaspartylglutamylglutamate => N-Acetylaspartylglutamate. N-Acetylaspartylglutamylglutamate + H2O <=> N-Acetylaspartylglutamate + L-Glutamate (R10688, EC 3.4.17.21). Catalysed by glutamate carboxypeptidase II (folate hydrolase 1): FOLH1.

## Modules complete in this genome
- GABA (gamma-Aminobutyrate) shunt (M00027)
